AGORA2 Clostridium dakarense FF1: Urea cycle
Organism: Clostridium dakarense FF1
4 reactions and 3 genes.

reaction | equation | compartment | EC | gene rule | PMID
ACODAr: Acetylornithine deacetylase, reversible | N(2)-acetyl-L-ornithine + Water <-> Acetate + Ornithine | cytosol | 3.5.1.14, 3.5.1.16 | BN899_RS13060 | -
OCBT: ornithine carbamoyltransferase | Carbamoyl phosphate + Ornithine <-> L-citrulline + proton + hydrogenphosphate | cytosol | 2.1.3.3 | BN899_RS15565 | -
G5SADs: L-Glutamate 5-Semialdehyde Dehydratase (Spontaneous) | L-Glutamate 5-semialdehyde -> 1-Pyrroline-5-carboxylate + Water + proton | cytosol | - | - | -
SPMS: Spermidine Synthase | S-Adenosylmethioninamine + Putrescine -> 5-Methylthioadenosine + proton + Spermidine | cytosol | 2.5.1.16 | BN899_RS10795 | -